Urea cycle in Lachnospiraceae nov ERR1022289
Subsystem of AGORA2 Lachnospiraceae nov ERR1022289, a genome-scale metabolic model of Lachnospiraceae nov ERR1022289, version 2.01. It holds 6 reactions and 5 genes.
Reactions are grouped by the subsystem they have in other AGORA2 strains.

reaction | equation | compartment | EC | gene rule | PMID
N-acetylglutamate synthase | Acetyl-CoA + L-glutamate → N-acetyl-L-glutamate(2-) + CoA + H+ | cytoplasm | 2.3.1.1 | ERR1022289.contigs.RAST.CDS.3067 | -
N-acetyl-g-glutamyl-phosphate reductase | 2-acetamido-5-oxopentanoate + NADP+ + phosphate ⇌ N-acetyl-L-gamma-glutamyl phosphate(3-) + H+ + NADPH | cytoplasm | 1.2.1.38 | ERR1022289.contigs.RAST.CDS.3066 | -
L-Glutamate 5-Semialdehyde Dehydratase (Spontaneous) | L-Glutamate 5-semialdehyde → 1-Pyrroline-5-carboxylate + H2O + H+ | cytoplasm | - | - | -
ornithine carbamoyltransferase | Carbamoyl phosphate + Ornithine ⇌ L-citrulline + H+ + phosphate | cytoplasm | 2.1.3.3 | ERR1022289.contigs.RAST.CDS.1188 | -
Ornithine Decarboxylase | H+ + Ornithine → CO2 + Putrescine | cytoplasm | 4.1.1.17 | ERR1022289.contigs.RAST.CDS.3768 | -
Spermidine Synthase | S-Adenosylmethioninamine + Putrescine → 5-Methylthioadenosine + H+ + Spermidine | cytoplasm | 2.5.1.16 | ERR1022289.contigs.RAST.CDS.2550 | -